One subsystem of AGORA2 Haemophilus sputorum HK 2154, a genome-scale metabolic model of Haemophilus sputorum HK 2154, version 2.01: 30 reactions and 19 genes.
Reactions are grouped by the subsystem they have in other AGORA2 strains.

reaction | equation | compartment | EC | gene rule | PMID
3-deoxy-D-manno-octulosonic-acid 8-phosphate synthease, reversible | D-Arabinose 5-phosphate + Water + Phosphoenolpyruvate ⇌ 3-Deoxy-D-manno-octulosonate 8-phosphate + hydrogenphosphate | cytoplasm | 2.5.1.55 | kdsA [HMPREF1128_RS09295] | -
3-deoxy-manno-octulosonate-8-phosphatase | Water + 3-Deoxy-D-manno-octulosonate 8-phosphate → 3-Deoxy-D-manno-2-octulosonate + hydrogenphosphate | cytoplasm | 3.1.3.45 | HMPREF1128_RS02165 or HMPREF1128_RS02165 [WP_007523827.1] | -
3-deoxy-manno-octulosonate cytidylyltransferase | CTP + 3-Deoxy-D-manno-2-octulosonate → CMP-3-deoxy-D-manno-octulosonate + Diphosphate | cytoplasm | 2.7.7.38 | kdsB [WP_007526580.1] or kdsB [HMPREF1128_RS09040] or HMPREF1128_RS00350 [WP_007523248.1] or HMPREF1128_RS00350 or HMPREF1128_RS00190 or HMPREF1128_RS00190 [WP_007523112.1] | -
3-deoxy-D-manno-octulosonic acid transferase | CMP-3-deoxy-D-manno-octulosonate + KDO-lipid IV(A) ⇌ CMP + proton + KDO(2)-lipid IV(A) | cytoplasm | 2.4.99.13 | waaA [HMPREF1128_RS00405] | -
Endotoxin Synthesis (lauroyl transferase) | Dodecanoyl-ACP (n-C12:0ACP) + KDO(2)-lipid IV(A) → acyl carrier protein + KDO(2)-lipid IV(A) with laurate | cytoplasm | 2.3.1.- | HMPREF1128_RS03165 or lpxM [HMPREF1128_RS05940] or HMPREF1128_RS03165 [WP_007524655.1] | -
Endotoxin Synthesis (myristoyl transferase) | KDO(2)-lipid IV(A) with laurate + Myristoyl-ACP (n-C14:0ACP) → acyl carrier protein + KDO(2)-lipid (A) | cytoplasm | 2.3.1.- | lpxM [WP_007524680.1] | -
heptosyltransferase I (LPS core synthesis) | ADP-L-glycero-D-manno-heptose + KDO(2)-lipid (A) → ADP + proton + heptosyl-kdo2-lipidA | cytoplasm | 2.4.1.- | rfaC [HMPREF1128_RS08905] | -
heptosyltransferase II (LPS core synthesis) | ADP-L-glycero-D-manno-heptose + heptosyl-kdo2-lipidA → ADP + proton + heptosyl-heptosyl-kdo2-lipidA | cytoplasm | 2.4.1.- | HMPREF1128_RS00565 or HMPREF1128_RS05645 or waaF [HMPREF1128_RS08895] | -
LPS heptose kinase I (LPS core synthesis) | ATP + heptosyl-heptosyl-kdo2-lipidA → ADP + proton + phospho-heptosyl-heptosyl-kdo2-lipidA | cytoplasm | 2.7.1.166 | - | -
heptosyltransferase III (LPS core synthesis) | ADP-L-glycero-D-manno-heptose + phospho-heptosyl-heptosyl-kdo2-lipidA → ADP + proton + heptosyl-phospho-heptosyl-heptosyl-kdo2-lipidA | cytoplasm | 2.4.1.- | - | -
LPS heptose kinase II (LPS core synthesis) | ATP + heptosyl-phospho-heptosyl-heptosyl-kdo2-lipidA → ADP + proton + phospho-heptosyl-phospho-heptosyl-heptosyl-kdo2-lipidA | cytoplasm | 2.7.1.167 | - | -
3-deoxy-D-manno-octulosonic acid transferase III (LPS core biosynthesis) | CMP-3-deoxy-D-manno-octulosonate + phospho-heptosyl-phospho-heptosyl-heptosyl-kdo2-lipidA → CMP + proton + kdo-phospho-heptosyl-phospho-heptosyl-heptosyl-kdo2-lipidA | cytoplasm | 2.4.99.12 | - | -
rhamnosyltransferase I (LPS core biosynthesis) | dTDP-L-rhamnose + kdo-phospho-heptosyl-phospho-heptosyl-heptosyl-kdo2-lipidA → dTDP + proton + inner core oligosaccharide lipid A (E coli) | cytoplasm | 2.4.1.- | - | -
glucosyltransferase I (LPS core synthesis) | inner core oligosaccharide lipid A (E coli) + UDPglucose → glucosyl-inner core oligosaccharide lipid A + proton + UDP | cytoplasm | 2.4.1.- | - | -
galactosyltransferase I (LPS core synthesis) | glucosyl-inner core oligosaccharide lipid A + UDPglucose → galactosyl-glucosyl-inner core oligosaccharide lipid A + proton + UDP | cytoplasm | 2.4.1.- | - | -
glucosyltransferase II (LPS core synthesis) | galactosyl-glucosyl-inner core oligosaccharide lipid A + UDPglucose → glucosyl-galactosyl-glucosyl-inner core oligosaccharide lipid A + proton + UDP | cytoplasm | 2.4.1.- | - | -
glucosyltransferase III (LPS core synthesis) | glucosyl-galactosyl-glucosyl-inner core oligosaccharide lipid A + UDPglucose → glucosyl-glucosyl-galactosyl-glucosyl-inner core oligosaccharide lipid A + proton + UDP | cytoplasm | 2.4.1.- | - | -
heptosyltransferase IV (LPS core synthesis) | ADP-L-glycero-D-manno-heptose + glucosyl-glucosyl-galactosyl-glucosyl-inner core oligosaccharide lipid A → ADP + core oligosaccharide lipid A + proton | cytoplasm | 2.4.1.56 | - | -
3-deoxy-D-manno-octulosonic acid transferase | CMP-3-deoxy-D-manno-octulosonate + 2,3,23-Tetrakis(beta-hydroxymyristoyl)-D-glucosaminyl-1,6-beta-D-glucosamine 1,4-bisphosphate → CMP + proton + KDO-lipid IV(A) | cytoplasm | 2.4.99.12 | waaA [HMPREF1128_RS00405] | -
sedoheptulose 7-phosphate isomerase (reversible) | Sedoheptulose 7-phosphate ⇌ D-Glycero-D-manno-heptose 7-phosphate | cytoplasm | 5.3.1.- | - | -
D-glycero-D-manno-heptose 7-phosphate kinase | ATP + D-Glycero-D-manno-heptose 7-phosphate → ADP + D-Glycero-D-manno-heptose 1,7-bisphosphate + proton | cytoplasm | 2.7.1.167, 2.7.7.70 | - | -
D-glycero-D-manno-heptose 1,7-bisphosphate phosphatase | D-Glycero-D-manno-heptose 1,7-bisphosphate + Water → D-Glycero-D-manno-heptose 1-phosphate + hydrogenphosphate | cytoplasm | 3.1.3.82, 3.1.3.83 | gmhB [HMPREF1128_RS00600] | -
D-glycero-D-manno-hepose 1-phosphate adenyltransferase | ATP + D-Glycero-D-manno-heptose 1-phosphate + proton → ADP-D-glycero-D-manno-heptose + Diphosphate | cytoplasm | 2.7.1.167, 2.7.7.70 | - | -
ADP-D-glycero-D-manno-heptose epimerase | ADP-D-glycero-D-manno-heptose → ADP-L-glycero-D-manno-heptose | cytoplasm | 5.1.3.20 | rfaD [HMPREF1128_RS07800] | -
dTDP-4-dehydrorhamnose reductase, reversible | dTDP-4-dehydro-6-deoxy-L-mannose(2-) + proton + Nicotinamide adenine dinucleotide phosphate - reduced ⇌ dTDP-L-rhamnose + Nicotinamide adenine dinucleotide phosphate | cytoplasm | 1.1.1.133 | - | -
UDP-3-O-acetylglucosamine deacetylase | Water + UDP-3-O-(3-hydroxytetradecanoyl)-N-acetylglucosamine → Acetate + UDP-3-O-(3-hydroxytetradecanoyl)-D-glucosamine | cytoplasm | 3.5.1.108 | lpxC [HMPREF1128_RS08480] or lpxC [WP_007526392.1] | -
UDP-3-O-(3-hydroxymyristoyl)glucosamine acyltransferase | (R)-3-Hydroxytetradecanoyl-[acyl-carrier protein] + UDP-3-O-(3-hydroxytetradecanoyl)-D-glucosamine → acyl carrier protein + proton + UDP-2,3-bis(3-hydroxytetradecanoyl)glucosamine | cytoplasm | 2.3.1.191 | lpxD [HMPREF1128_RS00330] | -
Lipid A disaccaride synthase | 2,3-Bis(3-hydroxytetradecanoyl)-beta-D-glucosaminyl 1-phosphate + UDP-2,3-bis(3-hydroxytetradecanoyl)glucosamine → proton + Lipid A Disaccharide + UDP | cytoplasm | 2.4.1.182 | lpxB [HMPREF1128_RS06040] or lpxB [WP_007524678.1] | -
Tetraacyldisaccharide 4kinase | ATP + Lipid A Disaccharide → ADP + proton + 2,3,23-Tetrakis(beta-hydroxymyristoyl)-D-glucosaminyl-1,6-beta-D-glucosamine 1,4-bisphosphate | cytoplasm | 2.7.1.130 | lpxK [HMPREF1128_RS09665] or lpxK [WP_007526874.1] | -
UDP-sugar hydrolase | Water + UDP-2,3-bis(3-hydroxytetradecanoyl)glucosamine → 2 proton + 2,3-Bis(3-hydroxytetradecanoyl)-beta-D-glucosaminyl 1-phosphate + UMP | cytoplasm | 3.6.1.45 | lpxH [HMPREF1128_RS09435] or lpxH [WP_007526944.1] | -

Subsystem: Lipopolysaccharide biosynthesis